A KEGG organism pathway
Organism: Papilio machaon (common yellow swallowtail) (Eukaryotes > Animals > Insects > Lepidoptera)
The steps and any description are KEGG's general ones. This genome's genes are matched to them by orthology.

Interactions and regulation (reference wiring, genes placed by orthology):
- 106719383 [DCHS1_2]/106719384 [DCHS1_2] indirectly activates the complex of kibra + Mer.
- ft indirectly activates the complex of kibra + Mer.
- dco indirectly activates the complex of kibra + Mer.
- kibra indirectly activates the complex of sav + hpo.
- hpo activates wts and mats by phosphorylation.
- wts inhibits yki by phosphorylation.
- jub inhibits sav and wts.
- yki binds scalloped.
- 106719383 [DCHS1_2]/106719384 [DCHS1_2] indirectly activates the complex of kibra + Mer + ex.
- ft indirectly activates the complex of kibra + Mer + ex.
- dco indirectly activates the complex of kibra + Mer + ex.
- kibra indirectly activates the complex of sav + hpo.
- wts inhibits yki.

Genes:
- 106719383: protein dachsous [K16507]
- 106719384: protein dachsous-like [K16507]
- ft (106714965): cadherin-related tumor suppressor [K16669]
- dco (106718061): casein kinase I isoform epsilon-like [K08960; EC 2.7.11.1]
- Mer (106712978): merlin [K16684]
- kibra (106712581): protein kibra isoform X1 [K16685]
- hpo (106710906): serine/threonine-protein kinase 4 [K04412]
- sav (106721550): scaffold protein salvador [K16686]
- wts (106712870): serine/threonine-protein kinase Warts [K08791; EC 2.7.11.1]
- mats (106709767): MOB kinase activator-like 1 [K06685]
- jub (106713320): LIM domain-containing protein jub [K16682]
- yki (106717581): transcriptional coactivator YAP1 [K16687]
- scalloped (106710630): LOW QUALITY PROTEIN: protein scalloped [K09448]
- ex (106714970): protein expanded [K16683]

This pathway is Hippo signaling pathway - multiple species - Papilio machaon (common yellow swallowtail).
KEGG pathway pmac04392
Class: Environmental Information Processing > Signal transduction

Hippo signaling pathways control diverse aspects of cell proliferation, survival, and morphogenesis in eukaryotes. The core organization of these networks is conserved over a billion years of evolution, with related forms described in animals and fungi. In Drosophila and mammals, Hippo/MST co-operate with Mats/Mob1 and Salvador/WW45 to activate Warts/LATS, which negatively regulates Yorkie/YAP. Yorkie/YAP interact with Scalloped/TEAD to promote gene transcriptions and control organ size through the balance between cell proliferation and apoptosis. In C. elegans, WTS-1 YAP-1 EGL-44 axis is conserved and regulates thermotolerance and healthy lifespan. In S. cerevisiae, the LATS-related Dbf2 or Dbf20 kinase in complex with Mob1 controls mitotic exit and cytokinesis, and the Hippo/MST family of kinases, STE-20, modulates Tec1, the putative yeast TEAD ortholog.
